Glycerophospholipid metabolism in Plasmodium chabaudi chabaudi
Subsystem of Path2Models BMID000000140893, a genome-scale metabolic model of Plasmodium chabaudi chabaudi. It holds 17 reactions and 16 genes.
The model assigns no subsystems; reactions are grouped by the KEGG pathway of their KEGG reaction, so a group may be only a fragment of its pathway. Arrows are two-way because the pipeline did not curate directions.

1. acyl-CoA:sn-glycerol-3-phosphate 1-O-acyltransferase, EC 2.3.1.15
   CoA + 1-acyl-sn-glycerol 3-phosphate ⇌ acyl-CoA + sn-glycerol 3-phosphate(2-)  (intracellular)
   Genes: PC000866_01_0
   KEGG R00851

2. sn-Glycerol-3-phosphate:NAD+ 2-oxidoreductase, EC 1.1.1.261, 1.1.1.8, 1.1.1.94
   H(+) + NADH(2-) + glycerone phosphate ⇌ sn-glycerol 3-phosphate(2-) + NAD(+)  (intracellular)
   Genes: PC000289_03_0
   KEGG R00842

3. sn-Glycerol-3-phosphate:(acceptor) 2-oxidoreductase, EC 1.1.5.3, 1.1.99.5
   H(+) + sn-glycerol 3-phosphate(2-) + FAD ⇌ H(+) + FADH2 + glycerone phosphate  (intracellular)
   Genes: PC000574_03_0
   KEGG R00848

4. CDP-diacylglycerol:sn-glycerol-3-phosphate 3-phosphatidyltransferase, EC 2.7.8.5
   H(+) + CMP + 3-(3-sn-phosphatidyl)-sn-glycerol 1-phosphate ⇌ a CDP-diacylglycerol + sn-glycerol 3-phosphate(2-)  (intracellular)
   Genes: PC000663_02_0
   KEGG R01801

5. CDP-diacylglycerol:myo-inositol 3-phosphatidyltransferase, EC 2.7.8.11
   H(+) + CMP + a 1-phosphatidyl-1D-myo-inositol ⇌ myo-inositol + a CDP-diacylglycerol  (intracellular)
   Genes: PC106162_00_0
   KEGG R01802

6. CTP:phosphatidate cytidyltransferase, EC 2.7.7.41
   H(+) + diphosphate(3-) + a CDP-diacylglycerol ⇌ H(+) + a 1,2-diacylglycerol-3-phosphate + CTP(3-)  (intracellular)
   Genes: PC000062_01_0
   KEGG R01799

7. 1,2-diacyl-sn-glycerol 3-phosphate phosphohydrolase, EC 3.1.3.4, 3.1.3.81
   1,2-diacyl-sn-glycerol + phosphate ⇌ a 1,2-diacylglycerol-3-phosphate + H2O  (intracellular)
   Genes: PC000057_00_0 or PC000129_00_0 or PC000145_02_0
   KEGG R02239

8. ATP:1,2-diacylglycerol 3-phosphotransferase, EC 2.7.1.107
   H(+) + a 1,2-diacylglycerol-3-phosphate + ADP ⇌ ATP + 1,2-diacyl-sn-glycerol  (intracellular)
   Genes: PC000145_02_0 or PC000057_00_0 or PC000129_00_0
   KEGG R02240

9. CDPethanolamine:1,2-diacylglycerol ethanolaminephosphotransferase, EC 2.7.8.1
   H(+) + CMP + sn-glycero-3-phosphoethanolamine zwitterion ⇌ CDP-ethanolamine(1-) + 1,2-diacyl-sn-glycerol  (intracellular)
   Genes: PC000578_03_0
   KEGG R02057

10. CTP:1,2-diacyl-sn-glycerol 3-phosphotransferase, EC 2.7.1.174
   H(+) + a 1,2-diacylglycerol-3-phosphate + CDP ⇌ 1,2-diacyl-sn-glycerol + CTP(3-)  (intracellular)
   Genes: PC000057_00_0 or PC000129_00_0 or PC000145_02_0
   KEGG R09944

11. CTP:choline-phosphate cytidylyltransferase, EC 2.7.7.15
   H(+) + choline phosphate + CTP(3-) ⇌ H(+) + diphosphate(3-) + CDP-choline(1-)  (intracellular)
   Genes: PC000045_01_0
   KEGG R01890

12. CTP:ethanolamine-phosphate cytidylyltransferase, EC 2.7.7.14
   H(+) + diphosphate(3-) + CDP-ethanolamine(1-) ⇌ H(+) + phosphoethanolamine + CTP(3-)  (intracellular)
   Genes: PC000551_01_0
   KEGG R02038

13. ATP:ethanolamine O-phosphotransferase, EC 2.7.1.82
   H(+) + phosphoethanolamine + ADP ⇌ ethanolamine + ATP  (intracellular)
   Genes: PC000511_00_0
   KEGG R01468

14. L-1-phosphatidylethanolamine:L-serine phosphatidyltransferase, EC 2.7.8.29
   ethanolamine + 3-sn-phosphatidyl-L-serine ⇌ sn-glycero-3-phosphoethanolamine zwitterion + L-serine  (intracellular)
   Genes: PC000559_02_0 or PC000153_02_0
   KEGG R07376

15. Phsophatidyl-L-serine carboxy-lyase, EC 4.1.1.65
   H(+) + 3-sn-phosphatidyl-L-serine ⇌ CO(2) + sn-glycero-3-phosphoethanolamine zwitterion  (intracellular)
   Genes: PC000153_02_0 or PC000559_02_0
   KEGG R02055

16. ATP:choline phosphotransferase, EC 2.7.1.32
   H(+) + choline phosphate + ADP ⇌ ATP + choline  (intracellular)
   Genes: PC000127_01_0
   KEGG R01021

17. Phosphocholine phosphohydrolase, EC 2.7.7.15, 3.1.3.75
   H2O + choline phosphate ⇌ phosphate + choline  (intracellular)
   Genes: PC000127_01_0
   KEGG R06871